Vitamin B6 metabolism in Mesorhizobium loti NZP2037
Subsystem of AGORA2 Mesorhizobium loti NZP2037, a genome-scale metabolic model of Mesorhizobium loti NZP2037, version 2.01. It holds 16 reactions and 28 genes.
Reactions are grouped by the subsystem they have in other AGORA2 strains.

reaction | equation | compartment | EC | gene rule | PMID
2ACAMSUCCAH: 2-(Acetamidomethylene)succinate amidohydrolase (deaminating,decarboxylating) | 2-(Acetamidomethylene)succinate + 2 H2O + H+ -> Acetate + CO2 + Ammonium + Succinic semialdehyde | cytoplasm | - | A9174_RS14015 | -
E4PD: Erythrose 4-phosphate dehydrogenase | D-Erythrose 4-phosphate + H2O + NAD+ <-> 4-Phospho-D-erythronate + 2 H+ + NADH | cytoplasm | 1.2.1.72 | 935546.3.4995.peg | -
PERD: Erythronate 4-phosphate (4per) dehydrogenase | 4-Phospho-D-erythronate + NAD+ <-> H+ + NADH + 2-Oxo-3-hydroxy-4-phosphobutanoate | cytoplasm | 1.1.1.290 | 935546.3.206_4.peg or 935546.3.249_4.peg or 935546.3.3698_4.peg or 935546.3.399_4.peg or 935546.3.4677_4.peg or 935546.3.5101_4.peg or 935546.3.5935_4.peg or 935546.3.6103_4.peg or 935546.3.6375_4.peg or 935546.3.6911_4.peg or 935546.3.6921_4.peg or 935546.3.7014_4.peg or 935546.3.7286_4.peg | -
OHPBAT: O-Phospho-4-hydroxy-L-threonine:2-oxoglutarate aminotransferase | L-glutamate + 2-Oxo-3-hydroxy-4-phosphobutanoate <-> 2-Oxoglutarate + O-Phospho-4-hydroxy-L-threonine | cytoplasm | 2.6.1.52 | 935546.3.5102.peg | -
4HTHRS: 4-Hydroxy-L-threonine synthase | H2O + O-Phospho-4-hydroxy-L-threonine -> 4-Hydroxy-L-threonine + phosphate | cytoplasm | 4.2.3.1 | A9174_RS34630 or A9174_RS28350 | -
PHTHRDH: NAD-dependent threonine 4-phosphate dehydrogenase | NAD+ + O-Phospho-4-hydroxy-L-threonine <-> 2-Amino-3-oxo-4-phosphonooxybutyrate + H+ + NADH | cytoplasm | 1.1.1.262 | 935546.3.158_6.peg or 935546.3.880_6.peg | -
PDX5PSYN: pyridoxine 5-phosphate synthase | 3-Amino-2-oxopropyl phosphate + 1-deoxy-D-xylulose 5-phosphate -> 2 H2O + H+ + Pyridoxine 5-phosphate + phosphate | cytoplasm | 2.6.99.2 | 935546.3.2527.peg | -
PDX5PO: Pyridoxine 5-Phosphate Oxidase | O2 + Pyridoxine 5-phosphate -> Hydrogen peroxide + Pyridoxal 5-phosphate | cytoplasm | 1.4.3.5 | 935546.3.545.peg | -
PYDXPP: Pyridoxal 5-Phosphate Phosphatase | H2O + Pyridoxal 5-phosphate -> phosphate + Pyridoxal | cytoplasm | 3.1.3.74 | 935546.3.5817_15.peg | -
PYDXK: Pyridoxal Kinase | ATP + Pyridoxal -> ADP + H+ + Pyridoxal 5-phosphate | cytoplasm | 2.7.1.35 | 935546.3.5269_11.peg | -
PDX5PO2: pyridoxine 5-phosphate oxidase (anaerboic | NAD+ + Pyridoxine 5-phosphate -> H+ + NADH + Pyridoxal 5-phosphate | cytoplasm | 1.4.3.5 | - | -
PLPS: Pyridoxine biosynthesis glutamine amidotransferase | Glyceraldehyde 3-phosphate + L-glutamine + D-ribulose 5-phosphate(2-) -> L-glutamate + 3 H2O + H+ + phosphate + Pyridoxal 5-phosphate | cytoplasm | 2.4.2.- | - | -
PYDAMK: Pyridoxamine Kinase | ATP + Pyridoxamine -> ADP + H+ + Pyridoxamine 5-phosphate | cytoplasm | 2.7.1.35 | A9174_RS05665 | -
PYAM5POr: Pyridoxamine 5-Phosphate Oxidase | H2O + O2 + Pyridoxamine 5-phosphate -> Hydrogen peroxide + Ammonium + Pyridoxal 5-phosphate | cytoplasm | 1.4.3.5 | A9174_RS28585 | -
PYDXNK: Pyridoxine Kinase | ATP + Pyridoxine -> ADP + H+ + Pyridoxine 5-phosphate | cytoplasm | 2.7.1.35 | A9174_RS05665 | -
r0389i: Pyridoxine:Oxygen Oxidoreductase (Deaminating) irreversible | O2 + Pyridoxine -> Hydrogen peroxide + Pyridoxal | cytoplasm | - | A9174_RS14005 or A9174_RS14040 | -